Organism: Halorarum salinum. Proteins placed by automatic annotation (unreviewed entries).

Member: GTP 3',8-cyclase (EC 4.1.99.22). Genes: moaA (HUG12_13630, A0A7D5LBN9)
  GTP + AH2 + S-adenosyl-L-methionine = (8S)-3',8-cyclo-7,8-dihydroguanosine 5'-triphosphate + 5'-deoxyadenosine + L-methionine + A + H(+) [RHEA:49576]
Member: cyclic pyranopterin monophosphate synthase (EC 4.6.1.17). Genes: moaC (HUG12_08845, A0A7D5LAG7)
  (8S)-3',8-cyclo-7,8-dihydroguanosine 5'-triphosphate = cyclic pyranopterin phosphate + diphosphate [RHEA:49580]
Other members. Genes: HUG12_06800 (A0A7D5QA39), HUG12_06805 (A0A7D5QAH5)

Pathway: molybdopterin biosynthesis (cofactor biosynthesis) in Halorarum salinum.
